# Nutrient uptake > nitrogen assimilation > systemic nitrogen signalling > CEP-receptor kinase (CEPR)

Organism: Saccharum spontaneum
Source: MapMan bin assignment (PLAZA 5.0)

Genes assigned to this bin (7):
Sspon.02G0045800-1B Sspon.02G0045800-2C Sspon.02G0045800-3D Sspon.03G0039520-1C Sspon.05G0028560-1B Sspon.05G0028560-1T Sspon.05G0028560-3D

Identifier: 25.1.1.2
Parent bin: Nutrient uptake > nitrogen assimilation > systemic nitrogen signalling
